One subsystem of EMBL GEMs Limnothrix rosea IAM M 220, a genome-scale metabolic model of Limnothrix rosea IAM M 220: 11 reactions and 13 genes.
The model file names no subsystems; reactions are grouped by the subsystem or pathway that their identifiers have in BiGG, VMH, KEGG or MetaCyc, so a group may be only a fragment of its pathway.

1. Alanyl aminopeptidase (cys-gly), EC 3.4.13.18
   Cys-Gly + H2O -> L-Cysteine + Glycine  (cytosol)
   Genes: WP_075891933.1 or WP_075893957.1 or WP_075894335.1

2. Cysteine synthase  Thiosulfate, EC 2.5.1.47, 2.5.1.49, 4.2.99.8
   O-Acetyl-L-serine + Reduced thioredoxin + Thiosulfate <-> Acetate + L-Cysteine + H+ + Sulfite + Oxidized thioredoxin  (cytosol)

3. Cysteine desulfurase
   L-Cysteine -> L-Alanine + Sulfur  (cytosol)
   Genes: WP_075893957.1

4. Cysteine transaminase, EC 2.6.1.3
   2-Oxoglutarate + L-Cysteine <-> L-Glutamate + Mercaptopyruvate  (cytosol)
   Genes: WP_075889226.1

5. Sulfite reductase  NADPH2, EC 1.8.1.2
   5 H+ + 3 NADPH + Sulfite -> 3 H2O + Hydrogen sulfide + 3 NADP+  (cytosol)

6. Cysteine synthase, EC 2.5.1.65
   O-Acetyl-L-serine + Hydrogen sulfide -> Acetate + L-Cysteine + H+  (cytosol)
   Genes: WP_075893632.1 or WP_075893998.1

7. Sulfate adenyltransferase, EC 2.7.7.4
   ATP + GTP + H2O + Sulfate -> Adenosine 5'-phosphosulfate + GDP + Phosphate + Diphosphate  (cytosol)
   Genes: WP_075889797.1

8. Adenylyl-sulfate kinase, EC 2.7.1.25
   Adenosine 5'-phosphosulfate + ATP -> ADP + H+ + 3'-Phosphoadenylyl sulfate  (cytosol)
   Genes: WP_075889937.1 or WP_075893605.1

9. Phosphoadenylyl-sulfate reductase (thioredoxin), EC 1.8.4.8
   3'-Phosphoadenylyl sulfate + Reduced thioredoxin -> 2 H+ + Adenosine 3',5'-bisphosphate + Sulfite + Oxidized thioredoxin  (cytosol)
   Genes: WP_075894237.1 or WP_084176489.1

10. 3',5'-bisphosphate nucleotidase, EC 3.1.3.7
   H2O + Adenosine 3',5'-bisphosphate -> AMP + Phosphate  (cytosol)
   Genes: WP_075893460.1

11. Serine O-acetyltransferase, EC 2.3.1.30
   Acetyl-CoA + L-Serine <-> O-Acetyl-L-serine + CoA  (cytosol)
   Genes: WP_075889464.1

Subsystem: Cysteine Metabolism